One subsystem of AGORA2 Eisenbergiella tayi ERR1022439, a genome-scale metabolic model of Eisenbergiella tayi ERR1022439, version 2.01: 47 reactions and 44 genes.

- AMP + ATP <=> 2 ADP in the cytosol. Adenylate Kinase (EC 2.7.4.3), encoded by ERR1022439.contigs.RAST.CDS.4690. Rhea 12976; KEGG R00127; MetaNetX MNXR95450.
- ATP => 3,5-cyclic AMP(1-) + Diphosphate in the cytosol. Adenylate Cyclase (EC 4.6.1.1), encoded by ERR1022439.contigs.RAST.CDS.277 or ERR1022439.contigs.RAST.CDS.277. Rhea 15392; KEGG R00089; MetaNetX MNXR95444.
- ADPribose + H2O => AMP + 2 H+ + alpha-D-Ribose 5-phosphate in the cytosol. ADPribose Diphosphatase (EC 3.6.1.13), encoded by ERR1022439.contigs.RAST.CDS.4387 or ERR1022439.contigs.RAST.CDS.5428 or ERR1022439.contigs.RAST.CDS.5190. MetaNetX MNXR95480.
- L-aspartate + GTP + IMP => N6-(1,2-Dicarboxyethyl)-AMP + GDP + 2 H+ + phosphate in the cytosol. Adenylosuccinate Synthase (EC 6.3.4.4), encoded by ERR1022439.contigs.RAST.CDS.2511. Rhea 15756; KEGG R01135; MetaNetX MNXR95495.
- H2O + adenosine 3,5-bismonophosphate(4-) => AMP + phosphate in the cytosol. 3, 5-Bisphosphate Nucleotidase (EC 3.1.3.7, 3.1.3.97), no gene assigned. Rhea 10043; KEGG R00188; MetaNetX MNXR96321.
- ATP + Cytidine => ADP + CMP + H+ in the cytosol. ATPcytidine 5-Phosphotransferase (EC 2.7.1.213, 2.7.1.48), encoded by ERR1022439.contigs.RAST.CDS.3574. Rhea 24677; KEGG R00513; MetaNetX MNXR97041.
- Cytidine + GTP => CMP + GDP + H+ in the cytosol. cytidine kinase (GTP) (EC 2.7.1.213, 2.7.1.48), encoded by ERR1022439.contigs.RAST.CDS.3574. Rhea 28165; KEGG R00517; MetaNetX MNXR97042.
- Cytidine + ITP(3-) => CMP + H+ + IDP(3-) in the cytosol. ITPcytidine 5-phosphotransferase (EC 2.7.4.14), encoded by ERR1022439.contigs.RAST.CDS.3452 or ERR1022439.contigs.RAST.CDS.2966 or ERR1022439.contigs.RAST.CDS.4202 or ERR1022439.contigs.RAST.CDS.5206 or ERR1022439.contigs.RAST.CDS.7288 or ERR1022439.contigs.RAST.CDS.3451 or ERR1022439.contigs.RAST.CDS.3225 or ERR1022439.contigs.RAST.CDS.3766 or ERR1022439.contigs.RAST.CDS.7396. MetaNetX MNXR73711.
- ATP + CMP <=> ADP + CDP in the cytosol. Cytidylate Kinase (CMP) (EC 2.7.4.14, 2.7.4.25), encoded by ERR1022439.contigs.RAST.CDS.3225 or ERR1022439.contigs.RAST.CDS.3766 or ERR1022439.contigs.RAST.CDS.7396 or ERR1022439.contigs.RAST.CDS.4202 or ERR1022439.contigs.RAST.CDS.5206 or ERR1022439.contigs.RAST.CDS.3451 or ERR1022439.contigs.RAST.CDS.7288 or ERR1022439.contigs.RAST.CDS.3452 or ERR1022439.contigs.RAST.CDS.2966. Rhea 11603; KEGG R00512; MetaNetX MNXR97047.
- CDP + Reduced thioredoxin => dCDP + H2O + Oxidized thioredoxin in the cytosol. Ribonucleoside-Diphosphate Reductase (CDP) (EC 1.17.4.1), encoded by ERR1022439.contigs.RAST.CDS.6751 or ERR1022439.contigs.RAST.CDS.6752. KEGG R02024; MetaNetX MNXR104064.
- ATP + dCMP <=> ADP + dCDP in the cytosol. Cytidylate Kinase (dCMP) (EC 2.7.4.13, 2.7.4.14, 2.7.4.25), encoded by ERR1022439.contigs.RAST.CDS.5206 or ERR1022439.contigs.RAST.CDS.3451 or ERR1022439.contigs.RAST.CDS.7288 or ERR1022439.contigs.RAST.CDS.4202 or ERR1022439.contigs.RAST.CDS.3766 or ERR1022439.contigs.RAST.CDS.7396 or ERR1022439.contigs.RAST.CDS.3225 or ERR1022439.contigs.RAST.CDS.3452 or ERR1022439.contigs.RAST.CDS.2966. Rhea 25097; KEGG R01665; MetaNetX MNXR97053.
- ATP + dGMP <=> ADP + dGDP in the cytosol. Deoxyguanylate Kinase (dGMP:ATP) (EC 2.7.4.12, 2.7.4.13, 2.7.4.8), encoded by ERR1022439.contigs.RAST.CDS.2054 or ERR1022439.contigs.RAST.CDS.5418. Rhea 12700; KEGG R02090; MetaNetX MNXR97320.
- Deoxyuridine + phosphate <=> 2-Deoxy-D-ribose 1-phosphate + uracil in the cytosol. Deoxyuridine Phosphorylase (EC 2.4.2.1, 2.4.2.2, 2.4.2.3, 2.4.2.4), encoded by ERR1022439.contigs.RAST.CDS.3684 or ERR1022439.contigs.RAST.CDS.4162. Rhea 22827; KEGG R02484; MetaNetX MNXR97818.
- H2O + IMP + NAD+ => H+ + NADH + Xanthosine 5-phosphate in the cytosol. IMP Dehydrogenase (EC 1.1.1.205), encoded by ERR1022439.contigs.RAST.CDS.5764 or ERR1022439.contigs.RAST.CDS.3453 or ERR1022439.contigs.RAST.CDS.3751. Rhea 11711; KEGG R01130; MetaNetX MNXR100830.
- ATP + L-glutamine + H2O + Xanthosine 5-phosphate => AMP + L-glutamate + GMP + 2 H+ + Diphosphate in the cytosol. GMP Synthase (EC 6.3.5.2), encoded by ERR1022439.contigs.RAST.CDS.84 or ERR1022439.contigs.RAST.CDS.1419 or ERR1022439.contigs.RAST.CDS.918 or ERR1022439.contigs.RAST.CDS.6512. Rhea 11683; KEGG R01231; MetaNetX MNXR100384.
- ATP + GMP <=> ADP + GDP in the cytosol. Guanylate Kinase (GMP:ATP) (EC 2.7.4.8), encoded by ERR1022439.contigs.RAST.CDS.2054 or ERR1022439.contigs.RAST.CDS.5418. Rhea 20783; KEGG R00332; MetaNetX MNXR100144.
- dATP + GMP <=> dADP + GDP in the cytosol. guanylate kinase (GMPdATP) (EC 2.7.4.8), encoded by ERR1022439.contigs.RAST.CDS.2054 or ERR1022439.contigs.RAST.CDS.5418. MetaNetX MNXR69139.
- ATP + dAMP(2-) <=> ADP + dADP in the cytosol. ATP:AMP Phosphotransferase Ec:2.7.4.11, encoded by ERR1022439.contigs.RAST.CDS.4690. MetaNetX MNXR68634.
- GMP + H2O => Guanosine + phosphate in the cytosol. 5-Nucleotidase (GMP) (EC 3.1.3.5), encoded by ERR1022439.contigs.RAST.CDS.3176 or ERR1022439.contigs.RAST.CDS.2190. Rhea 27717; KEGG R01227; MetaNetX MNXR100381.
- Guanosine + H2O => Guanine + D-ribose in the cytosol. Guanosine ribohydrolase (EC 3.2.2.1), encoded by ERR1022439.contigs.RAST.CDS.6492 or ERR1022439.contigs.RAST.CDS.2673 or ERR1022439.contigs.RAST.CDS.7060 or ERR1022439.contigs.RAST.CDS.1479 or ERR1022439.contigs.RAST.CDS.1454. MetaNetX MNXR69180.
- H2O + Xanthosine 5-phosphate => phosphate + xanthosine in the cytosol. 5-Nucleotidase (XMP) (EC 3.1.3.5), encoded by ERR1022439.contigs.RAST.CDS.2190 or ERR1022439.contigs.RAST.CDS.3176. Rhea 28533; KEGG R02719; MetaNetX MNXR102029.
- phosphate + xanthosine <=> alpha-D-Ribose 1-phosphate + Xanthine in the cytosol. Purine-Nucleoside Phosphorylase (Xanthosine) (EC 2.4.2.-, 2.4.2.1), encoded by ERR1022439.contigs.RAST.CDS.4162 or ERR1022439.contigs.RAST.CDS.3684. Rhea 27641; KEGG R02297; MetaNetX MNXR103349.
- Adenosine + phosphate <=> Adenine + alpha-D-Ribose 1-phosphate in the cytosol. Purine-Nucleoside Phosphorylase (Adenosine) (EC 2.4.2.1), encoded by ERR1022439.contigs.RAST.CDS.4162 or ERR1022439.contigs.RAST.CDS.3684. Rhea 27645; KEGG R01561; MetaNetX MNXR103343.
- H2O + xanthosine => D-ribose + Xanthine in the cytosol. Xanthosine hydrolase (EC 3.2.2.8), encoded by ERR1022439.contigs.RAST.CDS.7060 or ERR1022439.contigs.RAST.CDS.1479 or ERR1022439.contigs.RAST.CDS.1454 or ERR1022439.contigs.RAST.CDS.6492 or ERR1022439.contigs.RAST.CDS.2673. MetaNetX MNXR70077.
- H2O + Inosine => Hypoxanthine + D-ribose in the cytosol. Inosine hydrolase (EC 3.2.2.8), encoded by ERR1022439.contigs.RAST.CDS.2673 or ERR1022439.contigs.RAST.CDS.6492 or ERR1022439.contigs.RAST.CDS.7060 or ERR1022439.contigs.RAST.CDS.1479 or ERR1022439.contigs.RAST.CDS.1454. MetaNetX MNXR69281.
- ATP + GDP <=> ADP + GTP in the cytosol. Nucleoside-Diphosphate Kinase (ATP:GDP) (EC 2.7.4.6), no gene assigned. Rhea 27689; KEGG R00330; MetaNetX MNXR96119.
- ATP + UDP <=> ADP + UTP in the cytosol. Nucleoside-Diphosphate Kinase (ATP:UDP) (EC 2.7.4.6), no gene assigned. Rhea 25101; KEGG R00156; MetaNetX MNXR101935.
- ATP + Ammonium + UTP => ADP + CTP + 2 H+ + phosphate in the cytosol. CTP Synthase (NH3) (EC 6.3.4.2), encoded by ERR1022439.contigs.RAST.CDS.7234. Rhea 16600; KEGG R00571; MetaNetX MNXR96944.
- CTP + H2O + H+ => Ammonium + UTP in the cytosol. dCTP deaminase (EC 3.5.4.13), encoded by ERR1022439.contigs.RAST.CDS.5176. MetaNetX MNXR82167.
- Cytidine + UTP => CMP + H+ + UDP in the cytosol. UTPcytidine 5-phosphotransferase (EC 2.7.1.48), encoded by ERR1022439.contigs.RAST.CDS.3574. MetaNetX MNXR73672.
- Reduced thioredoxin + UTP => dUTP + H2O + Oxidized thioredoxin in the cytosol. ribonucleoside-triphosphate reductase (UTP) (EC 1.17.4.2), encoded by ERR1022439.contigs.RAST.CDS.5290 or ERR1022439.contigs.RAST.CDS.4146. KEGG R02023; MetaNetX MNXR104079.
- CTP + Reduced thioredoxin => dCTP + H2O + Oxidized thioredoxin in the cytosol. ribonucleoside-triphosphate reductase (CTP) (EC 1.17.4.2), encoded by ERR1022439.contigs.RAST.CDS.4146 or ERR1022439.contigs.RAST.CDS.5290. KEGG R02022; MetaNetX MNXR104076.
- dCTP + H2O + H+ => dUTP + Ammonium in the cytosol. dCTP deaminase (EC 3.5.4.13), encoded by ERR1022439.contigs.RAST.CDS.5176. Rhea 22683; KEGG R02325; MetaNetX MNXR97201.
- dAMP(2-) + H2O => 2-deoxyadenosine + phosphate in the cytosol. 5-Nucleotidase (dAMP) (EC 3.1.3.5, 3.1.3.89), encoded by ERR1022439.contigs.RAST.CDS.3176 or ERR1022439.contigs.RAST.CDS.2190. Rhea 29374; KEGG R02088; MetaNetX MNXR102036.
- AMP + H2O => Adenosine + phosphate in the cytosol. 5-Nucleotidase (AMP) (EC 3.1.3.5), encoded by ERR1022439.contigs.RAST.CDS.2190 or ERR1022439.contigs.RAST.CDS.3176. Rhea 29378; KEGG R00183; MetaNetX MNXR102037.
- dGMP + H2O => Deoxyguanosine + phosphate in the cytosol. 5-Nucleotidase (dGMP) (EC 3.1.3.5, 3.1.3.89), encoded by ERR1022439.contigs.RAST.CDS.2190 or ERR1022439.contigs.RAST.CDS.3176. Rhea 29382; KEGG R01968; MetaNetX MNXR102038.
- ADP + Reduced thioredoxin => dADP + H2O + Oxidized thioredoxin in the cytosol. Ribonucleoside-Diphosphate Reductase (ADP) (EC 1.17.4.1), encoded by ERR1022439.contigs.RAST.CDS.6751 or ERR1022439.contigs.RAST.CDS.6752. KEGG R02017; MetaNetX MNXR104060.
- GDP + Reduced thioredoxin => dGDP + H2O + Oxidized thioredoxin in the cytosol. Ribonucleoside-Diphosphate Reductase (GDP) (EC 1.17.4.1), encoded by ERR1022439.contigs.RAST.CDS.6751 or ERR1022439.contigs.RAST.CDS.6752. KEGG R02019; MetaNetX MNXR104062.
- Reduced thioredoxin + UDP => dUDP + H2O + Oxidized thioredoxin in the cytosol. Ribonucleoside-Diphosphate Reductase (UDP) (EC 1.17.4.1), encoded by ERR1022439.contigs.RAST.CDS.6751 or ERR1022439.contigs.RAST.CDS.6752. KEGG R02018; MetaNetX MNXR104066.
- ATP + Reduced thioredoxin => dATP + H2O + Oxidized thioredoxin in the cytosol. ribonucleoside-triphosphate reductase (ATP) (EC 1.17.4.2), encoded by ERR1022439.contigs.RAST.CDS.5290 or ERR1022439.contigs.RAST.CDS.4146. KEGG R02014; MetaNetX MNXR104070.
- GTP + Reduced thioredoxin => dGTP + H2O + Oxidized thioredoxin in the cytosol. ribonucleoside-triphosphate reductase (GTP) (EC 1.17.4.2), encoded by ERR1022439.contigs.RAST.CDS.5290 or ERR1022439.contigs.RAST.CDS.4146. KEGG R02020; MetaNetX MNXR104073.
- dGTP + H2O => Deoxyguanosine + triphosphate(5-) in the cytosol. Nucleoside triphosphate tripolyhydrolase (EC 3.1.5.1), encoded by ERR1022439.contigs.RAST.CDS.7166 or ERR1022439.contigs.RAST.CDS.3569 or ERR1022439.contigs.RAST.CDS.5201. MetaNetX MNXR69563.
- AMP + triphosphate(5-) <=> ADP + Diphosphate in the cytosol. adenylate kinase (Inorganic triphosphate) (EC 2.7.4.3), encoded by ERR1022439.contigs.RAST.CDS.4690. MetaNetX MNXR480.
- dUMP + 5,10-Methylenetetrahydrofolate => 7,8-Dihydrofolate + dTMP in the cytosol. Thymidylate Synthase (EC 2.1.1.45), encoded by ERR1022439.contigs.RAST.CDS.2153. KEGG R02101; MetaNetX MNXR104889.
- ATP + dTMP => ADP + dTDP in the cytosol. DTMP Kinase (EC 2.7.4.12, 2.7.4.13, 2.7.4.9), no gene assigned. Rhea 13520; KEGG R02094; MetaNetX MNXR97804.
- ATP + dTDP <=> ADP + dTTP in the cytosol. Nucleoside-Diphosphate Kinase (ATP:dTDP) (EC 2.7.4.6), no gene assigned. Rhea 27685; KEGG R02093; MetaNetX MNXR101937.
- ATP + UMP <=> ADP + UDP in the cytosol. UMP Kinase (EC 2.7.4.14, 2.7.4.22, 2.7.4.4), no gene assigned. KEGG R00158; MetaNetX MNXR105118.

Genes: ERR1022439.contigs.RAST.CDS.4690, ERR1022439.contigs.RAST.CDS.277, ERR1022439.contigs.RAST.CDS.4387, ERR1022439.contigs.RAST.CDS.5428, ERR1022439.contigs.RAST.CDS.5190, ERR1022439.contigs.RAST.CDS.2511, ERR1022439.contigs.RAST.CDS.7234, ERR1022439.contigs.RAST.CDS.3574, ERR1022439.contigs.RAST.CDS.3452, ERR1022439.contigs.RAST.CDS.2966, ERR1022439.contigs.RAST.CDS.4202, ERR1022439.contigs.RAST.CDS.5206, ERR1022439.contigs.RAST.CDS.7288, ERR1022439.contigs.RAST.CDS.3451, ERR1022439.contigs.RAST.CDS.3225, ERR1022439.contigs.RAST.CDS.3766, ERR1022439.contigs.RAST.CDS.7396, ERR1022439.contigs.RAST.CDS.5176, ERR1022439.contigs.RAST.CDS.2054, ERR1022439.contigs.RAST.CDS.5418, ERR1022439.contigs.RAST.CDS.3684, ERR1022439.contigs.RAST.CDS.4162, ERR1022439.contigs.RAST.CDS.84, ERR1022439.contigs.RAST.CDS.1419, ERR1022439.contigs.RAST.CDS.918, ERR1022439.contigs.RAST.CDS.6512, ERR1022439.contigs.RAST.CDS.6492, ERR1022439.contigs.RAST.CDS.2673, ERR1022439.contigs.RAST.CDS.7060, ERR1022439.contigs.RAST.CDS.1479, ERR1022439.contigs.RAST.CDS.1454, ERR1022439.contigs.RAST.CDS.5764, ERR1022439.contigs.RAST.CDS.3453, ERR1022439.contigs.RAST.CDS.3751, ERR1022439.contigs.RAST.CDS.2190, ERR1022439.contigs.RAST.CDS.3176, ERR1022439.contigs.RAST.CDS.7166, ERR1022439.contigs.RAST.CDS.3569, ERR1022439.contigs.RAST.CDS.5201, ERR1022439.contigs.RAST.CDS.6751, ERR1022439.contigs.RAST.CDS.6752, ERR1022439.contigs.RAST.CDS.5290, ERR1022439.contigs.RAST.CDS.4146, ERR1022439.contigs.RAST.CDS.2153

Subsystem: Nucleotide interconversion